Organism: Corymbia citriodora

Inferred computationally, by protein orthology, from the curated rice pathway; names of forms and residue numbers follow that pathway's proteins.

Steps:

Step 1: 2-hydroxyformononetin+NADPH->(-)-vestitone+NADP+
Equation: 2-hydroxyformononetin + NADPH + H+ -> (-)-vestitone + NADP+
Location: cytosol
Catalysed by: Homologues of isoflavone reductase homolog IRL (LOC_OS01G01650.1), 2'-hydroxyisoflavone reductase activity (EC 1.3.1.45)
Where:
  Homologues of isoflavone reductase homolog IRL (LOC_OS01G01650.1) = any of gene-BT93_E0273, gene-BT93_E0254, gene-BT93_E0276, gene-BT93_E0279, gene-BT93_E0275, gene-BT93_E0274, gene-BT93_L5782, gene-BT93_E0277, gene-BT93_E0251, gene-BT93_L3174, gene-BT93_L5783, gene-BT93_L3172, gene-BT93_E0253, gene-BT93_C1694, gene-BT93_F0347, gene-BT93_E0252, gene-BT93_E0250

Members (17): gene-BT93_C1694, gene-BT93_E0250, gene-BT93_E0251, gene-BT93_E0252, gene-BT93_E0253, gene-BT93_E0254, gene-BT93_E0273, gene-BT93_E0274, gene-BT93_E0275, gene-BT93_E0276, gene-BT93_E0277, gene-BT93_E0279, gene-BT93_F0347, gene-BT93_L3172, gene-BT93_L3174, gene-BT93_L5782, gene-BT93_L5783

These steps make up the pathway: Medicarpin biosynthesis
Plant Reactome R-CCI-1119453; GO: flavonoid phytoalexin biosynthetic process (GO:0009716)

Part of: Secondary metabolism